9691 (GEMsforTrophicLevels): Glycosphingolipid metabolism
Organism: Panthera pardus
25 reactions and 74 genes.

1. HMR_0787, EC 3.2.1.45
   glucosylceramide pool + H2O → ceramide pool + glucose  (lysosome)
   Genes: GBA1 or SAPCD1

2. HMR_0794, EC 3.1.6.2
   dehydroepiandrosterone sulfate + H2O → dehydroepiandrosterone + H+ + sulfate  (cytosol)
   Genes: STS

3. HMR_0797, EC 3.1.4.12
   H2O + SM pool → ceramide pool + H+ + phosphocholine  (lysosome)
   Genes: SMPD2 or ENPP7 or ENSPPRG00000009390 or SMPD1 or SMPD3

4. Beta-N-Acetylhexosaminidase, EC 3.2.1.52
   globoside + H2O → globotriaosylceramide + N-acetylgalactosamine  (lysosome)
   Genes: HEXD or HEXB or HEXA

5. HMR_0804, EC 3.2.1.52
   globotriaosylceramide + H2O → galactose + LacCer pool  (lysosome)
   Genes: HEXD or HEXB or HEXA

6. HMR_0832, EC 3.2.1.23
   GM1 + H2O → galactose + GM2  (lysosome)
   Genes: GLB1 and GLB1L and LCT

7. HMR 0835
   GM2 + GM2A → GM2A-GM2  (lysosome)
   Genes: GM2A

8. Beta-N-Acetylhexosaminidase, EC 3.2.1.52
   GM2A-GM2 + H2O → GM2A + GM3 + N-acetylgalactosamine  (lysosome)
   Genes: HEXD or HEXB or HEXA

9. HMR_0826, EC 3.2.1.18
   GM3 + H2O → LacCer pool + N-acetylneuraminate  (lysosome)
   Genes: NEU3 or NEU4 or NEU2 or NEU1

10. HMR_0834, EC 3.2.1.18
   H2O + GM4 → D-galactosyl-N-acylsphingosine + H+ + N-acetylneuraminate  (lysosome)
   Genes: NEU3 or TICRR or NEU4 or NEU2 or NEU1

11. HMR_0792, EC 2.8.2.11
   D-galactosyl-N-acylsphingosine + PAPS → H+ + PAP + sulfatide  (lysosome)
   Genes: GAL3ST1

12. HMR_0790, EC 3.1.6.8
   H2O + sulfatide → D-galactosyl-N-acylsphingosine + H+ + sulfate  (lysosome)
   Genes: ARSA or ARSD or ARSL

13. Galactosylceramidase, EC 3.2.1.46
   D-galactosyl-N-acylsphingosine + H2O → ceramide pool + glucose  (lysosome)
   Genes: GALC

14. HMR_0914, EC 3.2.1.46
   H2O + psychosine → galactose + sphingosine  (lysosome)
   Genes: GALC
   Evidence: PMID 8281145

15. HMR_0915, EC 2.8.2.11
   PAPS + psychosine ⇌ H+ + PAP + psychosine sulfate  (cytosol)
   Genes: GAL3ST1
   Evidence: PMID 1330860

16. HMR_0919, EC 2.4.1.45
   ceramide pool + UDP-galactose → D-galactosyl-N-acylsphingosine + H+ + UDP  (cytosol)
   Genes: UGT8
   Evidence: PMID 9125199, 423891

17. HMR_0924, EC 2.4.1.-
   D-galactosyl-N-acylsphingosine + UDP-galactose → digalactosylceramide + H+ + UDP  (cytosol)
   Genes: B4GALT7 or MGAT4D or GBGT1 or MGAT5B or LOC109272228 or POFUT3 or B3GALT5 or B3GNT3 or STT3B or B3GLCT or GLT6D1 or B4GALT6 or FUT7 or B4GALT3 or ENSPPRG00000008636 or B4GALNT3 or GLT8D1 or B4GALT5 or STT3A or POMGNT1 or B4GALNT4 or POFUT4 or B4GALT2 or ENSPPRG00000011743 or B3GNT8 or B3GNT7 or B3GNTL1 or POGLUT1 or GLT8D2 or GALNTL5 or ALG1 or UGGT1 or B3GALNT2 or A4GNT or GALNT7 or B3GALT1 or B4GALT4 or OGT or FUT4 or B3GNT6 or UGGT2 or B3GALT2 or FUT9 or B4GALT1 or B3GNT2 or B3GNT5 or PIGB or PIGV
   Evidence: PMID 7930586

18. HMR_0920, EC 2.4.1.45
   ceramide pool + UDP-galactose → D-galactosyl-N-acylsphingosine + H+ + UDP  (Golgi apparatus)
   Genes: UGT8
   Evidence: PMID 9125199, 423891

19. HMR_0925, EC 2.4.1.-
   D-galactosyl-N-acylsphingosine + UDP-galactose → digalactosylceramide + H+ + UDP  (Golgi apparatus)
   Genes: B4GALT7 or MGAT4D or GBGT1 or MGAT5B or LOC109272228 or POFUT3 or B3GALT5 or B3GNT3 or STT3B or B3GLCT or GLT6D1 or B4GALT6 or FUT7 or B4GALT3 or ENSPPRG00000008636 or B4GALNT3 or GLT8D1 or B4GALT5 or STT3A or POMGNT1 or B4GALNT4 or POFUT4 or B4GALT2 or ENSPPRG00000011743 or B3GNT8 or B3GNT7 or B3GNTL1 or POGLUT1 or GLT8D2 or GALNTL5 or ALG1 or UGGT1 or B3GALNT2 or A4GNT or GALNT7 or B3GALT1 or B4GALT4 or OGT or FUT4 or B3GNT6 or UGGT2 or B3GALT2 or FUT9 or B4GALT1 or B3GNT2 or B3GNT5 or PIGB or PIGV
   Evidence: PMID 7930586

20. HMR_0921, EC 2.4.1.45
   ceramide pool + UDP-galactose → D-galactosyl-N-acylsphingosine + H+ + UDP  (endoplasmic reticulum)
   Genes: UGT8
   Evidence: PMID 9125199, 423891

21. HMR_0926, EC 2.4.1.-
   glucosylceramide pool + UDP-galactose → H+ + LacCer pool + UDP  (cytosol)
   Genes: B4GALT7 or MGAT4D or GBGT1 or MGAT5B or LOC109272228 or POFUT3 or B3GALT5 or B3GNT3 or STT3B or B3GLCT or GLT6D1 or B4GALT6 or FUT7 or B4GALT3 or ENSPPRG00000008636 or B4GALNT3 or GLT8D1 or B4GALT5 or STT3A or POMGNT1 or B4GALNT4 or POFUT4 or B4GALT2 or ENSPPRG00000011743 or B3GNT8 or B3GNT7 or B3GNTL1 or POGLUT1 or GLT8D2 or GALNTL5 or ALG1 or UGGT1 or B3GALNT2 or A4GNT or GALNT7 or B3GALT1 or B4GALT4 or OGT or FUT4 or B3GNT6 or UGGT2 or B3GALT2 or FUT9 or B4GALT1 or B3GNT2 or B3GNT5 or PIGB or PIGV
   Evidence: PMID 11172001

22. N-Acylsphingosine Galactosyltransferase, EC 2.4.1.47
   UDP-galactose + ceramide pool → H+ + UDP + D-galactosyl-N-acylsphingosine  (extracellular)
   Evidence: PMID 423891, 9125199

23. N-Acylsphingosine Galactosyltransferase, EC 2.4.1.47
   UDP-galactose + ceramide pool → H+ + UDP + D-galactosyl-N-acylsphingosine  (nucleus)
   Evidence: PMID 423891, 9125199

24. Galactosylceramide Sulfotransferase, EC 2.8.2.11
   PAPS + psychosine → H+ + PAP + psychosine sulfate  (Golgi apparatus)
   Genes: GAL3ST1
   Evidence: PMID 1330860

25. Galactosylceramide Sulfotransferase, EC 2.8.2.11
   PAPS + Galactosyl Glucosyl Ceramide → PAP + lactosylceramide sulfate  (Golgi apparatus)
   Genes: GAL3ST1
   Evidence: PMID 1330860

Genes: GBA1, SAPCD1, ARSA, ARSD, ARSL, GAL3ST1, GALC, STS, SMPD2, ENPP7, ENSPPRG00000009390, SMPD1, SMPD3, HEXD, HEXB, HEXA, NEU3, NEU4, NEU2, NEU1, GLB1, GLB1L, LCT, TICRR, GM2A, UGT8, B4GALT7, MGAT4D, GBGT1, MGAT5B, LOC109272228, POFUT3, B3GALT5, B3GNT3, STT3B, B3GLCT, GLT6D1, B4GALT6, FUT7, B4GALT3, ENSPPRG00000008636, B4GALNT3, GLT8D1, B4GALT5, STT3A, POMGNT1, B4GALNT4, POFUT4, B4GALT2, ENSPPRG00000011743, B3GNT8, B3GNT7, B3GNTL1, POGLUT1, GLT8D2, GALNTL5, ALG1, UGGT1, B3GALNT2, A4GNT, GALNT7, B3GALT1, B4GALT4, OGT, FUT4, B3GNT6, UGGT2, B3GALT2, FUT9, B4GALT1, B3GNT2, B3GNT5, PIGB, PIGV